Organism: Snodgrassella communis. Proteins placed by automatic annotation (unreviewed entries).

Sub-pathway: FMN from riboflavin (ATP route)
Step 1 of 1: riboflavin kinase (EC 2.7.1.26); FAD synthase (EC 2.7.7.2). Genes: SALWKB29_0047 (A0A836MSS1)
  riboflavin + ATP = FMN + ADP + H(+) [RHEA:14357]
  FMN + ATP + H(+) = FAD + diphosphate [RHEA:17237]

Pathway: FMN biosynthesis (cofactor biosynthesis) in Snodgrassella communis.
